P2ry4
Organism: Mus musculus (translated from human by orthology)
Evidence: text mining, prediction, high-throughput screens or automatic expansion of pathway diagrams; not curated as such by hand
Identifier: Q9JJS7
Protein name: P2Y purinoceptor 4

Text-mined or predicted regulation:
1. Prkcb (Protein kinase C beta type) acts on P2ry4 [NetworKIN; PMID 17570479]
2. Ezh2 (Histone-lysine N-methyltransferase EZH2) induces transcription of P2ry4 [ExTRI; PMID 21399658]
3. Myod1 (Myoblast determination protein 1) induces transcription of P2ry4 [ExTRI; PMID 16652159]
4. Tp53 (Cellular tumor antigen p53) induces transcription of P2ry4 [ExTRI; PMID 16652159]
5. Tp73 (Tumor protein p73) induces transcription of P2ry4 [ExTRI; PMID 16652159]
6. Transcription factors without a cited paper, each regulates transcription of P2ry4: E2f1 [RegNetwork, TRED, DoRothEA confidence D]